Photosystem I in Desulfosporosinus orientis DSM 765

Genome GCF_000235605.1 (Clostridia); 1 of 17 orthologous groups present.

- Ycf3, Photosystem I assembly protein Ycf3, contains TPR repeats (COG5713): DESOR_RS26805 (WP_014187744.1, 222 aa)
Not found in this genome: PsaA (COG5701), PsaB (COG5702), PsaC (COG5703), PsaD (COG5704), PsaE (COG5705), PsaF (COG5706), PsaI (COG5707), PsaJ (COG5708), PsaK (COG5709), PsaL (COG5710), PsaM (COG5711), Ycf4 (COG5712), Ycf37 (COG5714), Ycf33 (COG5715), LHCA5 (COG5743), PsaX (COG5745)
